GDP-alpha-D-mannose biosynthesis in Tolumonas auensis DSM 9187

Class: Nucleotide-sugar biosynthesis. Proteins placed by automatic annotation (unreviewed entries).

Sub-pathway: GDP-alpha-D-mannose from alpha-D-mannose 1-phosphate (GTP route)
Step 1 of 1: mannose-1-phosphate guanylyltransferase (EC 2.7.7.13). Genes: Tola_2050 (C4L7N3), Tola_1414 (C4LEL2)
  alpha-D-mannose 1-phosphate + GTP + H(+) = GDP-alpha-D-mannose + diphosphate [RHEA:15229]
